A KEGG organism pathway
Organism: Thermosediminibacter oceani (Prokaryotes > Bacteria > Clostridia > Thermosediminibacter)
Genes are placed on KEGG's reference pathway by orthology. The organism may not use every step.

[Genes]
  Toce_0868: DNA polymerase III catalytic subunit, DnaE type [K02337; EC 2.7.7.7]
  Toce_0096: DNA polymerase III, alpha subunit [K02337; EC 2.7.7.7]
  Toce_1242: DNA polymerase III catalytic subunit, PolC type [K03763; EC 2.7.7.7]
  Toce_2148: DNA polymerase III, subunits gamma and tau [K02343; EC 2.7.7.7]
  Toce_0014: DNA polymerase III gamma/tau subunits [K02341; EC 2.7.7.7]
  Toce_0896: DNA polymerase III, delta subunit [K02340; EC 2.7.7.7]
  Toce_0002: DNA polymerase III, beta subunit [K02338; EC 2.7.7.7]
  Toce_2251: primary replicative DNA helicase [K02314; EC 5.6.2.3]
  Toce_0931: DNA primase [K02316; EC 2.7.7.101]
  Toce_2256: single-strand binding protein [K03111]
  Toce_0936: ribonuclease H [K03469; EC 3.1.26.4]
  Toce_1072: RNase HII [K03470; EC 3.1.26.4]
  Toce_1653: DNA polymerase I [K02335; EC 2.7.7.7]
  Toce_1757: DNA ligase, NAD-dependent [K01972; EC 6.5.1.2]

Name of this pathway: DNA replication - Thermosediminibacter oceani
KEGG pathway toc03030
Class: Genetic Information Processing > Replication and repair
